Organism: Rubellimicrobium mesophilum DSM 19309. Proteins placed by automatic annotation (unreviewed entries).

Sub-pathway: L-leucine from 3-methyl-2-oxobutanoate
Step 1 of 4: 2-isopropylmalate synthase (EC 2.3.3.13). Genes: leuA (Rumeso_04880, A0A017HCU1)
  3-methyl-2-oxobutanoate + acetyl-CoA + H2O = (2S)-2-isopropylmalate + CoA + H(+) [RHEA:21524]
Step 2 of 4: 3-isopropylmalate dehydratase (EC 4.2.1.33). Genes: leuD (Rumeso_02789, A0A017HMH0), leuC (Rumeso_02790, A0A017HNG9)
  (2R,3S)-3-isopropylmalate = (2S)-2-isopropylmalate [RHEA:32287]
Step 3 of 4: 3-isopropylmalate dehydrogenase (EC 1.1.1.85). Genes: leuB (Rumeso_02784, A0A017HMG6)
  (2R,3S)-3-isopropylmalate + NAD(+) = 4-methyl-2-oxopentanoate + CO2 + NADH [RHEA:32271]
Step 4 of 4: branched-chain-amino-acid transaminase (EC 2.6.1.42). Genes: ilvE (Rumeso_03304, A0A017HM22)
  L-leucine + 2-oxoglutarate = 4-methyl-2-oxopentanoate + L-glutamate [RHEA:18321]
  L-valine + 2-oxoglutarate = 3-methyl-2-oxobutanoate + L-glutamate [RHEA:24813]
  L-isoleucine + 2-oxoglutarate = (S)-3-methyl-2-oxopentanoate + L-glutamate [RHEA:24801]

Pathway: L-leucine biosynthesis (amino-acid biosynthesis) in Rubellimicrobium mesophilum DSM 19309.
